Organism: Vibrio ziniensis. Proteins placed by automatic annotation (unreviewed entries).

Sub-pathway: S-adenosyl-L-methionine from L-methionine
Step 1 of 1: methionine adenosyltransferase (EC 2.5.1.6). Genes: metK (G5S32_12615, A0A6G7CL19)
  L-methionine + ATP + H2O = S-adenosyl-L-methionine + phosphate + diphosphate [RHEA:21080]

Pathway: S-adenosyl-L-methionine biosynthesis (amino-acid biosynthesis) in Vibrio ziniensis.
